Guanine degradation in Martinezella hainanensis

Class: Purine metabolism. Proteins placed by automatic annotation (unreviewed entries).

Sub-pathway: xanthine from guanine
Step 1 of 1: guanine deaminase (EC 3.5.4.3). Genes: GA0061100_101678 (A0A1C3U4Q7), GA0061100_10756 (A0A1C3VNC0)
  guanine + H2O + H(+) = xanthine + NH4(+) [RHEA:14665]
